Organism: Clostridium taeniosporum. Proteins placed by automatic annotation (unreviewed entries).

Member: UDP-glucose 4-epimerase (EC 5.1.3.2). Genes: galE (BGI42_07235, A0A1D7XJL9)
  UDP-alpha-D-glucose = UDP-alpha-D-galactose [RHEA:22168]

Pathway: galactose metabolism (carbohydrate metabolism) in Clostridium taeniosporum.
